MapMan bin: Solute transport > channels > mechanosensitive ion channel (Piezo)
Species: Lolium perenne
Database: MapMan bin assignment (PLAZA 5.0)
Identifier: 24.3.17
Parent bin: Solute transport > channels

Genes assigned to this bin (1):
- V3.Lp_chr3_0G11756
